Organism: [Actinobacillus] rossii. Proteins placed by automatic annotation (unreviewed entries).

Member: mannonate dehydratase (EC 4.2.1.8). Genes: uxuA_1 (NCTC10801_00474, A0A380TPD0), uxuA_2 (NCTC10801_01682, A0A380TUR0)
  D-mannonate = 2-dehydro-3-deoxy-D-gluconate + H2O [RHEA:20097]
Member: glucuronate isomerase (EC 5.3.1.12). Genes: uxaC (NCTC10801_01690, A0A380TUU9)
  aldehydo-D-galacturonate = keto-D-tagaturonate [RHEA:27702]
  D-glucuronate = D-fructuronate [RHEA:13049]

Pathway: pentose and glucuronate interconversion (carbohydrate metabolism) in [Actinobacillus] rossii.
